Pathway: Novobiocin biosynthesis - Nitrincola iocasae
KEGG pathway nik00401
Organism: Nitrincola iocasae (Prokaryotes > Bacteria > other Gammaproteobacteria > Nitrincola)
Derived from the reference map by orthology, which does not show that the pathway is active here.
Class: Metabolism > Biosynthesis of other secondary metabolites

## Reactions
- L-Tyrosine <=> 3-(4-Hydroxyphenyl)pyruvate. L-Tyrosine + 2-Oxoglutarate <=> 3-(4-Hydroxyphenyl)pyruvate + L-Glutamate (R00734, EC 2.6.1.1, 2.6.1.9). Catalysed by aspartate aminotransferase: F5I99_07165; histidinol-phosphate aminotransferase: F5I99_03845, F5I99_05290, F5I99_06725.
- Prephenate => 3-(4-Hydroxyphenyl)pyruvate. Prephenate + NAD+ <=> 3-(4-Hydroxyphenyl)pyruvate + CO2 + NADH + H+ (R01728, EC 1.3.1.12). Catalysed by cyclohexadieny/prephenate dehydrogenase: F5I99_03850.
